Fatty acid biosynthesis in Thermus thermamylovorans

Class: Lipid metabolism. Proteins placed by automatic annotation (unreviewed entries).

Member: beta-ketoacyl-[acyl-carrier-protein] synthase III (EC 2.3.1.180). Genes: fabH (ETP66_01790, A0A4Q9B6J3)
  malonyl-[ACP] + acetyl-CoA + H(+) = 3-oxobutanoyl-[ACP] + CO2 + CoA [RHEA:12080]
Member: 3-oxoacyl-[acyl-carrier-protein] reductase (EC 1.1.1.100). Genes: fabG (ETP66_01780, A0A4Q9B6N8)
  a (3R)-hydroxyacyl-[ACP] + NADP(+) = a 3-oxoacyl-[ACP] + NADPH + H(+) [RHEA:17397]
Member: beta-ketoacyl-[acyl-carrier-protein] synthase I (EC 2.3.1.41); beta-ketoacyl-[acyl-carrier-protein] synthase II (EC 2.3.1.179). Genes: fabF (ETP66_01765, A0A4Q9B764)
  a fatty acyl-[ACP] + malonyl-[ACP] + H(+) = a 3-oxoacyl-[ACP] + holo-[ACP] + CO2 [RHEA:22836]
  (9Z)-hexadecenoyl-[ACP] + malonyl-[ACP] + H(+) = 3-oxo-(11Z)-octadecenoyl-[ACP] + holo-[ACP] + CO2 [RHEA:55040]
Other members. Genes: acpP (ETP66_01775, A0A4Q9B836), accB (ETP66_01245, A0A4Q9BA39)
